One subsystem of EMBL GEMs Flavobacterium enshiense DK69, a genome-scale metabolic model of Flavobacterium enshiense DK69: 7 reactions and 4 genes.
The model file names no subsystems; reactions are grouped by the subsystem or pathway that their identifiers have in BiGG, VMH, KEGG or MetaCyc, so a group may be only a fragment of its pathway.

1. 4 Hydroxyphenylpyruvateoxygen oxidoreductase, EC 1.13.11.27
   3-(4-Hydroxyphenyl)pyruvate + O2 → CO2 + Homogentisate  (cytosol)
   Genes: WP_023573098.1

2. Homogentisateoxygen 1 2 oxidoreductase  decyclizing, EC 1.13.11.5
   O2 + Homogentisate → H+ + 4 Maleylacetoacetate  (cytosol)
   Genes: WP_023573097.1

3. Maleylacetoacetate isomerase, EC 5.2.1.2
   4 Maleylacetoacetate → 4 Fumarylacetoacetate  (cytosol)

4. Fumarylacetoacetase, EC 3.7.1.2
   H2O + 4 Fumarylacetoacetate → Acetoacetate + Fumarate + H+  (cytosol)
   Genes: WP_023574862.1

5. 4 carboxy 2 hydroxymuconate 6 semialdehyde dehydrogenase, EC 1.2.1.60
   H2O + NAD+ + 2-Hydroxy-5-carboxymethylmuconate-Semialdehyde → 2 H+ + NADH + 5-Carboxymethyl-2-hydroxymuconate  (cytosol)

6. 5 carboxymethyl 2 hydroxymuconate delta isomerase, EC 5.3.3.10
   5-Carboxymethyl-2-hydroxymuconate → 5-Carboxy-2-oxohept-3-enedioate  (cytosol)

7. 2-hydroxyhepta-2,4-diene-1,7-dioate isomerase
   2-Hydroxyhepta-2-4-dienedioate ⇌ 2-Oxohept-3-ene-1,7-dioate  (cytosol)
   Genes: WP_023572475.1

Genes: WP_023573098.1, WP_023574862.1, WP_023573097.1, WP_023572475.1

Subsystem: Tyrosine metabolism